PlantSEED subsystem: Quinol oxidases (mitochondrial)

Organism: Theobroma cacao. PlantSEED functional roles with their genes and reactions; genes were assigned by protein similarity to curated Arabidopsis enzymes.

Alternative oxidase, ubiquinol oxidase (EC 1.10.3.11)
  genes: Thecc1EG007483t1, Thecc1EG016745t1
  O2 [inside] + 4 H+ [inside] + 2 Ubiquinol-8 [inside] => 2 H2O [inside] + 4 H+ [outside] + 2 Ubiquinone-8 [inside]

Class: Energy